Organism: Gossypium aridum. Proteins placed by automatic annotation (unreviewed entries).

Sub-pathway: pyruvate from L-alanine
Step 1 of 1: glycine transaminase (EC 2.6.1.4); alanine--glyoxylate transaminase (EC 2.6.1.44). Genes: Goari_024264 (A0A7J8X5K3)
  glycine + 2-oxoglutarate = glyoxylate + L-glutamate [RHEA:14089]
  glyoxylate + L-alanine = glycine + pyruvate [RHEA:24248]

Not placed at a step:
Other members. Genes: Goari_008853 (A0A7J8XVG9)

Pathway: L-alanine degradation via transaminase pathway (amino-acid degradation) in Gossypium aridum.
